Exchange/demand reaction in Escherichia coli ERR2221401
Subsystem of AGORA2 Escherichia coli ERR2221401, a genome-scale metabolic model of Escherichia coli ERR2221401, version 2.01. It holds 227 reactions and 104 genes.

1. Demand for ATP, Cytosolic (DM_atp_c_)
   ATP + H2O -> ADP + H+ + phosphate  (cytosol)

2. DNA replication (dreplication)
   -> DNA replication  (cytosol)
   Genes: ERR2221401.contigs.RAST.CDS.3702 and unknown genes and ERR2221401.contigs.RAST.CDS.3492 and ERR2221401.contigs.RAST.CDS.669 and ERR2221401.contigs.RAST.CDS.1306 and unknown gene and ERR2221401.contigs.RAST.CDS.3753 and ERR2221401.contigs.RAST.CDS.3717 and ERR2221401.contigs.RAST.CDS.765 and ERR2221401.contigs.RAST.CDS.4324 and ERR2221401.contigs.RAST.CDS.672 and ERR2221401.contigs.RAST.CDS.1133 and unknown gene and ERR2221401.contigs.RAST.CDS.477 and unknown gene and ERR2221401.contigs.RAST.CDS.4834 and ERR2221401.contigs.RAST.CDS.4155 and (ERR2221401.contigs.RAST.CDS.3603 or ERR2221401.contigs.RAST.CDS.2791) and unknown gene and ERR2221401.contigs.RAST.CDS.671 and ERR2221401.contigs.RAST.CDS.2891 and unknown gene

3. Protein biosynthesis (pbiosynthesis)
   -> Protein biosynthesis  (cytosol)
   Genes: ERR2221401.contigs.RAST.CDS.1023 and ERR2221401.contigs.RAST.CDS.4031 and ERR2221401.contigs.RAST.CDS.1600 and ERR2221401.contigs.RAST.CDS.169 and ERR2221401.contigs.RAST.CDS.145 and ERR2221401.contigs.RAST.CDS.2358 and ERR2221401.contigs.RAST.CDS.4667 and (ERR2221401.contigs.RAST.CDS.476 or ERR2221401.contigs.RAST.CDS.2188 or ERR2221401.contigs.RAST.CDS.3572) and ERR2221401.contigs.RAST.CDS.146 and unknown gene and ERR2221401.contigs.RAST.CDS.3871 and ERR2221401.contigs.RAST.CDS.153 and ERR2221401.contigs.RAST.CDS.763 and ERR2221401.contigs.RAST.CDS.2652 and ERR2221401.contigs.RAST.CDS.151 and unknown gene and ERR2221401.contigs.RAST.CDS.389 and ERR2221401.contigs.RAST.CDS.4817 and ERR2221401.contigs.RAST.CDS.1790 and ERR2221401.contigs.RAST.CDS.154 and ERR2221401.contigs.RAST.CDS.158 and ERR2221401.contigs.RAST.CDS.140 and ERR2221401.contigs.RAST.CDS.2649 and ERR2221401.contigs.RAST.CDS.3561 and ERR2221401.contigs.RAST.CDS.149 and ERR2221401.contigs.RAST.CDS.1411 and ERR2221401.contigs.RAST.CDS.1601 and ERR2221401.contigs.RAST.CDS.3911 and ERR2221401.contigs.RAST.CDS.2354 and ERR2221401.contigs.RAST.CDS.159 and ERR2221401.contigs.RAST.CDS.2901 and ERR2221401.contigs.RAST.CDS.1410 and ERR2221401.contigs.RAST.CDS.673 and ERR2221401.contigs.RAST.CDS.3096 and ERR2221401.contigs.RAST.CDS.3428 and (ERR2221401.contigs.RAST.CDS.157 or ERR2221401.contigs.RAST.CDS.2187) and ERR2221401.contigs.RAST.CDS.3852 and ERR2221401.contigs.RAST.CDS.2357 and ERR2221401.contigs.RAST.CDS.150 and ERR2221401.contigs.RAST.CDS.155 and ERR2221401.contigs.RAST.CDS.3562 and ERR2221401.contigs.RAST.CDS.143 and (ERR2221401.contigs.RAST.CDS.2721 or ERR2221401.contigs.RAST.CDS.2053) and ERR2221401.contigs.RAST.CDS.3752 and ERR2221401.contigs.RAST.CDS.2359 and ERR2221401.contigs.RAST.CDS.190 and ERR2221401.contigs.RAST.CDS.1562 and ERR2221401.contigs.RAST.CDS.141 and ERR2221401.contigs.RAST.CDS.162 and ERR2221401.contigs.RAST.CDS.139 and ERR2221401.contigs.RAST.CDS.4314 and ERR2221401.contigs.RAST.CDS.3910 and ERR2221401.contigs.RAST.CDS.138 and ERR2221401.contigs.RAST.CDS.4665 and ERR2221401.contigs.RAST.CDS.4838 and ERR2221401.contigs.RAST.CDS.2437 and ERR2221401.contigs.RAST.CDS.142 and ERR2221401.contigs.RAST.CDS.137 and ERR2221401.contigs.RAST.CDS.147 and ERR2221401.contigs.RAST.CDS.3872 and unknown gene and ERR2221401.contigs.RAST.CDS.2650 and ERR2221401.contigs.RAST.CDS.148 and ERR2221401.contigs.RAST.CDS.4422 and ERR2221401.contigs.RAST.CDS.160 and unknown gene and ERR2221401.contigs.RAST.CDS.135 and ERR2221401.contigs.RAST.CDS.136 and ERR2221401.contigs.RAST.CDS.2356 and ERR2221401.contigs.RAST.CDS.1800 and ERR2221401.contigs.RAST.CDS.388 and ERR2221401.contigs.RAST.CDS.152 and ERR2221401.contigs.RAST.CDS.193 and ERR2221401.contigs.RAST.CDS.3059 and ERR2221401.contigs.RAST.CDS.1192 and ERR2221401.contigs.RAST.CDS.3563 and ERR2221401.contigs.RAST.CDS.144

4. RNA transcription (rtranscription)
   -> RNA transcription  (cytosol)
   Genes: ERR2221401.contigs.RAST.CDS.3742 and ERR2221401.contigs.RAST.CDS.191 and ERR2221401.contigs.RAST.CDS.4475 and ERR2221401.contigs.RAST.CDS.674 and ERR2221401.contigs.RAST.CDS.4254 and ERR2221401.contigs.RAST.CDS.3559 and ERR2221401.contigs.RAST.CDS.161 and ERR2221401.contigs.RAST.CDS.3755 and unknown gene and ERR2221401.contigs.RAST.CDS.3560 and unknown genes and ERR2221401.contigs.RAST.CDS.3856

Boundary reactions, cytosol, leaves the system: 4-Hydroxy-benzyl alcohol; 5-deoxyribose; 5-Methylthio-D-ribose; glycolaldehyde; Hydroquinone; Biotin; 5-Deoxyadenosine; glycine betaine; KDO(2)-lipid IV(A) with laurate.

Boundary reactions, cytosol, both ways: 4,5-dihydroxy-2,3-pentanedione; Produced biomass; 5,6-Dimethylbenzimidazole.

Boundary reactions, extracellular space, both ways: 1,5-Diaminopentane; meso-2,6-Diaminoheptanedioate; 2-Dehydro-3-deoxy-D-gluconate; 2-Oxobutanoate; (3,4-dihydroxyphenyl)acetate; 3-Hydroxyphenylacetate; 4-Aminobutanoate; 4-Aminobenzoate; 5-Methyltetrahydrofolate; 7-Dehydrochenodeoxycholate; 3alpha,12alpha-Dihydroxy-7-oxo-5beta-cholanate; chenodeoxycholate; L-cysteate(1-); Acetate; Acetoacetate; Acetaldehyde; N-acetyl-D-glucosamine; Adenosine; Adenosylcobalamin; 2-Oxoglutarate; D-alanine; L-alanine; L-alanyl-L-aspartate; L-alanyl-L-glutamine; L-alanyl-L-glutamate; L-alanylglycine; L-alanyl-L-histidine; L-alanyl-L-leucine; L-alanyl-L-threonine; Allantoin; L-arabinose; Arbutin; L-arginine; L-asparagine; arsenite; arsenate; L-aspartate; Biotin; Butyrate; butanesulfonate; benzoate; Benzamide; calcium(2+); Cob(I)alamin; Cob(II)alamin; Cadmium; cellobiose; L-cysteinylglycine; Choline; Cholate; Citrate; Chloride; Carbon dioxide; Co2+; L-Carnitine; cytosine; crotonobetaine; Cu2+; Cyanate; Cytidine; 2-deoxyadenosine; Deoxycytidine; Deoxyguanosine; 2,3-dihydroxicinnamic acid; 3-(2,3-Dihydroxyphenyl)propanoate; Deoxyinosine; Dimethylamine; 2-deoxy-D-ribose; Deoxyuridine; Ethanolamine; ethanesulfonate; Ethanol; formaldehyde; Fe2+; Fe3+; Ferrichrome; Folate; Formate; D-Fructose; D-Fructuronate; L-Fucose 1-phosphate; Fumarate; D-Glucose 6-phosphate; D-Galactose; D-Galactarate; D-Galactonate; galactitol; D-Galacturonate; D-Glucosamine; gamma-butyrobetaine; D-glucose; D-gluconate; D-glucarate(2-); D-glucuronate; L-glutamine; L-glutamate; Glycine; Glycyl-L-asparagine; Glycyl-L-aspartate; glycine betaine; Glycerol; Glycerol 3-phosphate; glycolate; Gly-Cys; Glycyl-L-glutamine; Glycyl-L-glutamate; Glycylleucine; Glycyl-L-methionine; Glycylphenylalanine; Glycylproline; Glycyl-L-tyrosine; Guanosine; proton; Hydrogen; Water; Hexadecanoate (n-C16:0); hexanesulfonate; Hg2+; L-histidine; Hypoxanthine; L-Idonate; L-isoleucine; indole-3-acetate; Indole; Inosine; Isethionic acid; potassium; D-lactate; L-lactate; Lactose; L-leucine; L-lysine; L-malate; Maltose; Maltohexaose; maltotriose; D-Mannose; D-Mannose 6-phosphate; mannotriose (beta-1,4); Melibiose; methanol; D-Methionine; L-methionine; L-methionyl-L-alanine; L-methionine-R-sulfoxide; L-Methionine Sulfoxide; magnesium; Mn2+; D-Mannitol; 3-(n-Morpholino)Propanesulfonic Acid.

Boundary reactions, extracellular space, both ways: Menaquinone 7; Menaquinone 8; methanesulfonate; Sodium; Nicotinate; Nicotinamide; Ammonium; NMN; Nitrite; Nitrate; O2; octadecanoate (n-C18:0); Ornithine; phenylacetate; Lead; L-phenylalanine; Protoheme; hydrogenphosphate; (R)-Pantothenate; Propionate; Diphosphate; Phenylpropanoate; L-proline; Putrescine; Pyridoxamine; Pyridoxal; Pyridoxine; Ubiquinone-8; D-ribose; Riboflavin; L-Rhamnose; Salicin; D-glucitol; D-serine; L-serine; Siroheme; sulfate; Spermidine; Succinate; Sucrose; sulfoacetate; D-Tagaturonate; Taurine; 5,6,7,8-Tetrahydrofolate; Thiamin; L-threonine; Thymidine; trimethylamine; Trimethylamine N-oxide; Trehalose; L-tryptophan; thiosulfate(2-); tetradecanoate (n-C14:0); L-tyrosine; uracil; Uridine; L-valine; Xanthine; xanthosine; aldehydo-D-xylose; Zinc.

Genes: ERR2221401.contigs.RAST.CDS.3702, ERR2221401.contigs.RAST.CDS.3492, ERR2221401.contigs.RAST.CDS.669, ERR2221401.contigs.RAST.CDS.1306, ERR2221401.contigs.RAST.CDS.3753, ERR2221401.contigs.RAST.CDS.3717, ERR2221401.contigs.RAST.CDS.765, ERR2221401.contigs.RAST.CDS.4324, ERR2221401.contigs.RAST.CDS.672, ERR2221401.contigs.RAST.CDS.1133, ERR2221401.contigs.RAST.CDS.477, ERR2221401.contigs.RAST.CDS.4834, ERR2221401.contigs.RAST.CDS.4155, ERR2221401.contigs.RAST.CDS.3603, ERR2221401.contigs.RAST.CDS.2791, ERR2221401.contigs.RAST.CDS.671, ERR2221401.contigs.RAST.CDS.2891, ERR2221401.contigs.RAST.CDS.1023, ERR2221401.contigs.RAST.CDS.4031, ERR2221401.contigs.RAST.CDS.1600, ERR2221401.contigs.RAST.CDS.169, ERR2221401.contigs.RAST.CDS.145, ERR2221401.contigs.RAST.CDS.2358, ERR2221401.contigs.RAST.CDS.4667, ERR2221401.contigs.RAST.CDS.476, ERR2221401.contigs.RAST.CDS.2188, ERR2221401.contigs.RAST.CDS.3572, ERR2221401.contigs.RAST.CDS.146, ERR2221401.contigs.RAST.CDS.3871, ERR2221401.contigs.RAST.CDS.153, ERR2221401.contigs.RAST.CDS.763, ERR2221401.contigs.RAST.CDS.2652, ERR2221401.contigs.RAST.CDS.151, ERR2221401.contigs.RAST.CDS.389, ERR2221401.contigs.RAST.CDS.4817, ERR2221401.contigs.RAST.CDS.1790, ERR2221401.contigs.RAST.CDS.154, ERR2221401.contigs.RAST.CDS.158, ERR2221401.contigs.RAST.CDS.140, ERR2221401.contigs.RAST.CDS.2649, ERR2221401.contigs.RAST.CDS.3561, ERR2221401.contigs.RAST.CDS.149, ERR2221401.contigs.RAST.CDS.1411, ERR2221401.contigs.RAST.CDS.1601, ERR2221401.contigs.RAST.CDS.3911, ERR2221401.contigs.RAST.CDS.2354, ERR2221401.contigs.RAST.CDS.159, ERR2221401.contigs.RAST.CDS.2901, ERR2221401.contigs.RAST.CDS.1410, ERR2221401.contigs.RAST.CDS.673, ERR2221401.contigs.RAST.CDS.3096, ERR2221401.contigs.RAST.CDS.3428, ERR2221401.contigs.RAST.CDS.157, ERR2221401.contigs.RAST.CDS.2187, ERR2221401.contigs.RAST.CDS.3852, ERR2221401.contigs.RAST.CDS.2357, ERR2221401.contigs.RAST.CDS.150, ERR2221401.contigs.RAST.CDS.155, ERR2221401.contigs.RAST.CDS.3562, ERR2221401.contigs.RAST.CDS.143, ERR2221401.contigs.RAST.CDS.2721, ERR2221401.contigs.RAST.CDS.2053, ERR2221401.contigs.RAST.CDS.3752, ERR2221401.contigs.RAST.CDS.2359, ERR2221401.contigs.RAST.CDS.190, ERR2221401.contigs.RAST.CDS.1562, ERR2221401.contigs.RAST.CDS.141, ERR2221401.contigs.RAST.CDS.162, ERR2221401.contigs.RAST.CDS.139, ERR2221401.contigs.RAST.CDS.4314, ERR2221401.contigs.RAST.CDS.3910, ERR2221401.contigs.RAST.CDS.138, ERR2221401.contigs.RAST.CDS.4665, ERR2221401.contigs.RAST.CDS.4838, ERR2221401.contigs.RAST.CDS.2437, ERR2221401.contigs.RAST.CDS.142, ERR2221401.contigs.RAST.CDS.137, ERR2221401.contigs.RAST.CDS.147, ERR2221401.contigs.RAST.CDS.3872, ERR2221401.contigs.RAST.CDS.2650, ERR2221401.contigs.RAST.CDS.148, ERR2221401.contigs.RAST.CDS.4422, ERR2221401.contigs.RAST.CDS.160, ERR2221401.contigs.RAST.CDS.135, ERR2221401.contigs.RAST.CDS.136, ERR2221401.contigs.RAST.CDS.2356, ERR2221401.contigs.RAST.CDS.1800, ERR2221401.contigs.RAST.CDS.388, ERR2221401.contigs.RAST.CDS.152, ERR2221401.contigs.RAST.CDS.193, ERR2221401.contigs.RAST.CDS.3059, ERR2221401.contigs.RAST.CDS.1192, ERR2221401.contigs.RAST.CDS.3563, ERR2221401.contigs.RAST.CDS.144, ERR2221401.contigs.RAST.CDS.3742, ERR2221401.contigs.RAST.CDS.191, ERR2221401.contigs.RAST.CDS.4475, ERR2221401.contigs.RAST.CDS.674, ERR2221401.contigs.RAST.CDS.4254, ERR2221401.contigs.RAST.CDS.3559, ERR2221401.contigs.RAST.CDS.161, ERR2221401.contigs.RAST.CDS.3755, ERR2221401.contigs.RAST.CDS.3560, ERR2221401.contigs.RAST.CDS.3856